Gut microbiome atlas model msp_1255: Propanoate metabolism
Organism: unclassified Faecalibacterium (metagenomic species pangenome msp_1255)
4 reactions.
The model file names no subsystems; reactions are grouped by the subsystem or pathway that their identifiers have in BiGG, VMH, KEGG or MetaCyc, so a group may be only a fragment of its pathway.

reaction | equation | compartment | EC | gene rule | PMID
acetyl-CoA:phosphate acetyltransferase | Phosphate + H+ + Propionyl-CoA <-> CoA + Propionyl phosphate | cytosol | 2.3.1.8 | - | -
Glycerone-phosphate phospho-lyase | Glycerone-phosphate -> Phosphate + H+ + 2-Oxopropanal | cytosol | 4.2.3.3 | - | -
Propane-1,2-diol:NAD+ oxidoreductase | NADH + H+ + L-Lactaldehyde -> NAD + 1,2-Propanediol | cytosol | 1.1.1.77 | - | -
Propane-1,2-diol hydro-lyase | 1,2-Propanediol -> H2O + Propanal | cytosol | 4.2.1.28 | - | -